Organism: Ananas comosus
Source: MapMan bin assignment (PLAZA 5.0)

Genes assigned to this bin (1):
- LOC109713521 (protein XAP5 CIRCADIAN TIMEKEEPER)

MapMan bin: Multi-process regulation > circadian clock system > light-dependent circadian clock regulator (XCT)
Identifier: 27.1.9
Parent bin: Multi-process regulation > circadian clock system
